# Peroxisome - Georgenia phoenicis
KEGG pathway gpe04146
Organism: Georgenia phoenicis (Prokaryotes > Bacteria > Actinomycetota > Georgenia)
The steps and any description are KEGG's general ones. This genome's genes are matched to them by orthology.
Only part of this genome's gene assignments is listed here.
Class: Cellular Processes > Transport and catabolism

[Genes]
nudC (AA0005_14330): NAD+ diphosphatase [K03426; EC 3.6.1.22]
